CDP-diacylglycerol biosynthesis in Dryoscopus gambensis

Class: Phospholipid metabolism. Proteins placed by automatic annotation (unreviewed entries).

Sub-pathway: CDP-diacylglycerol from sn-glycerol 3-phosphate
Step 3 of 3: phosphatidate cytidylyltransferase (EC 2.7.7.41). Genes: Cds1 (DRYGAM_R09046, A0A851ES75)
  a 1,2-diacyl-sn-glycero-3-phosphate + CTP + H(+) = a CDP-1,2-diacyl-sn-glycerol + diphosphate [RHEA:16229]
  1-hexadecanoyl-2-(5Z,8Z,11Z,14Z-eicosatetraenoyl)-sn-glycero-3-phosphate + CTP + H(+) = 1-hexadecanoyl-2-(5Z,8Z,11Z,14Z-eicosatetraenoyl)-sn-glycero-3-cytidine-5'-diphosphate + diphosphate [RHEA:45652]
  1,2-di-(9Z-octadecenoyl)-sn-glycero-3-phosphate + CTP + H(+) = 1,2-di-(9Z-octadecenoyl)-sn-glycero-3-cytidine-5'-diphosphate + diphosphate [RHEA:45676]
  1,2-di-(5Z,8Z,11Z,14Z)-eicosatetraenoyl-sn-glycero-3-phosphate + CTP + H(+) = 1,2-di-(5Z,8Z,11Z,14Z-eicosatetraenoyl)-sn-glycero-3-cytidine-5'-diphosphate + diphosphate [RHEA:45656]
  1-octadecanoyl-2-(9Z-octadecenoyl)-sn-glycero-3-phosphate + CTP + H(+) = 1-octadecanoyl-2-(9Z-octadecenoyl)-sn-glycero-3-cytidine-5'-diphosphate + diphosphate [RHEA:45664]
  1-octadecanoyl-2-(9Z,12Z-octadecadienoyl)-sn-glycero-3-phosphate + CTP + H(+) = 1-octadecanoyl-2-(9Z,12Z-octadecadienoyl)-sn-glycero-3-cytidine-5'-diphosphate + diphosphate [RHEA:45660]
  1-octadecanoyl-2-(5Z,8Z,11Z,14Z-eicosatetraenoyl)-sn-glycero-3-phosphate + CTP + H(+) = 1-octadecanoyl-2-(5Z,8Z,11Z,14Z-eicosatetraenoyl)-sn-glycero-3-cytidine-5'-diphosphate + diphosphate [RHEA:45648]
  1-octadecanoyl-2-(4Z,7Z,10Z,13Z,16Z,19Z-docosahexaenoyl)-sn-glycero-3-phosphate + CTP + H(+) = 1-octadecanoyl-2-(4Z,7Z,10Z,13Z,16Z,19Z-docosahexaenoyl)-sn-glycero-3-cytidine-5'-diphosphate + diphosphate [RHEA:45668]
  1,2-di-(9Z,12Z-octadecadienoyl)-sn-glycero-3-phosphate + CTP + H(+) = 1,2-di-(9Z,12Z-octadecadienoyl)-sn-glycero-3-cytidine-5'-diphosphate + diphosphate [RHEA:45672]
Step 3 of 3: phosphatidate cytidylyltransferase (EC 2.7.7.41). Genes: Cds2 (DRYGAM_R06239, A0A851EAN2)
  a 1,2-diacyl-sn-glycero-3-phosphate + CTP + H(+) = a CDP-1,2-diacyl-sn-glycerol + diphosphate [RHEA:16229]
  1-octadecanoyl-2-(9Z-octadecenoyl)-sn-glycero-3-phosphate + CTP + H(+) = 1-octadecanoyl-2-(9Z-octadecenoyl)-sn-glycero-3-cytidine-5'-diphosphate + diphosphate [RHEA:45664]
  1-octadecanoyl-2-(4Z,7Z,10Z,13Z,16Z,19Z-docosahexaenoyl)-sn-glycero-3-phosphate + CTP + H(+) = 1-octadecanoyl-2-(4Z,7Z,10Z,13Z,16Z,19Z-docosahexaenoyl)-sn-glycero-3-cytidine-5'-diphosphate + diphosphate [RHEA:45668]
  1,2-di-(5Z,8Z,11Z,14Z)-eicosatetraenoyl-sn-glycero-3-phosphate + CTP + H(+) = 1,2-di-(5Z,8Z,11Z,14Z-eicosatetraenoyl)-sn-glycero-3-cytidine-5'-diphosphate + diphosphate [RHEA:45656]
  1,2-di-(9Z-octadecenoyl)-sn-glycero-3-phosphate + CTP + H(+) = 1,2-di-(9Z-octadecenoyl)-sn-glycero-3-cytidine-5'-diphosphate + diphosphate [RHEA:45676]
  1-hexadecanoyl-2-(5Z,8Z,11Z,14Z-eicosatetraenoyl)-sn-glycero-3-phosphate + CTP + H(+) = 1-hexadecanoyl-2-(5Z,8Z,11Z,14Z-eicosatetraenoyl)-sn-glycero-3-cytidine-5'-diphosphate + diphosphate [RHEA:45652]
  1,2-di-(9Z,12Z-octadecadienoyl)-sn-glycero-3-phosphate + CTP + H(+) = 1,2-di-(9Z,12Z-octadecadienoyl)-sn-glycero-3-cytidine-5'-diphosphate + diphosphate [RHEA:45672]
  1-octadecanoyl-2-(5Z,8Z,11Z,14Z-eicosatetraenoyl)-sn-glycero-3-phosphate + CTP + H(+) = 1-octadecanoyl-2-(5Z,8Z,11Z,14Z-eicosatetraenoyl)-sn-glycero-3-cytidine-5'-diphosphate + diphosphate [RHEA:45648]
  1-octadecanoyl-2-(9Z,12Z-octadecadienoyl)-sn-glycero-3-phosphate + CTP + H(+) = 1-octadecanoyl-2-(9Z,12Z-octadecadienoyl)-sn-glycero-3-cytidine-5'-diphosphate + diphosphate [RHEA:45660]

Not placed at a step:
Other members. Genes: Tamm41 (DRYGAM_R02456, A0A851ECG3)
